Cell cycle organisation > mitosis and meiosis > metaphase to anaphase transition > Anaphase-Promoting Complex/Cyclosome (APC/C)-dependent ubiquitination > APC/C E3 ubiquitin protein ligase complex > arc lamp subcomplex > component APC3
Allium sativum, MapMan bin assignment (PLAZA 5.0)

Identifier: 13.3.3.1.1.2.1
Parent bin: Cell cycle organisation > mitosis and meiosis > metaphase to anaphase transition > Anaphase-Promoting Complex/Cyclosome (APC/C)-dependent ubiquitination > APC/C E3 ubiquitin protein ligase complex > arc lamp subcomplex

Genes assigned to this bin (2):
- Asa5G00284
- Asa6G02459
